Oxidative phosphorylation in Punctularia strigosozonata HHB-11173 SS5

Class: Energy metabolism. Proteins placed by automatic annotation (unreviewed entries).

Other members. Genes: PUNSTDRAFT_55689 (R7S1I4), PUNSTDRAFT_55690 (R7S2L0)
